A KEGG organism pathway
Organism: Corynebacterium minutissimum (Prokaryotes > Bacteria > Actinomycetota > Corynebacterium)
The steps and any description are KEGG's general ones. This genome's genes are matched to them by orthology.

[Reaction sequence 1]
1) 3-Phospho-D-glycerate => 3-Phosphonooxypyruvate. 3-Phospho-D-glycerate + NAD+ <=> 3-Phosphonooxypyruvate + NADH + H+ (R01513, EC 1.1.1.95). Catalysed by D-3-phosphoglycerate dehydrogenase / 2-oxoglutarate reductase: serA (NCTC10288_01395).
2) 3-Phosphonooxypyruvate => O-Phospho-L-serine. O-Phospho-L-serine + 2-Oxoglutarate <=> 3-Phosphonooxypyruvate + L-Glutamate (R04173, EC 2.6.1.52). Catalysed by phosphoserine aminotransferase: serC (NCTC10288_01769).
3) O-Phospho-L-serine => L-Serine. O-Phospho-L-serine + H2O <=> L-Serine + Orthophosphate (R00582, EC 3.1.3.3). Catalysed by phosphoserine phosphatase: serB_1 (NCTC10288_00460).

[Reaction sequence 2 (genes listed for only part of it)]
1) D-Ribulose 5-phosphate + Formaldehyde => D-arabino-Hex-3-ulose 6-phosphate. Reaction R05338. No gene is listed for this step.
2) D-arabino-Hex-3-ulose 6-phosphate => D-Fructose 6-phosphate. Reaction R05339. No gene is listed for this step.
3) D-Fructose 6-phosphate => D-Fructose 1,6-bisphosphate. ATP + D-Fructose 6-phosphate <=> ADP + D-Fructose 1,6-bisphosphate (R00756, EC 2.7.1.11). Catalysed by ATP-dependent phosphofructokinase / diphosphate-dependent phosphofructokinase: pfkA (NCTC10288_01413).
4) D-Fructose 1,6-bisphosphate <=> D-Glyceraldehyde 3-phosphate. D-Fructose 1,6-bisphosphate <=> Glycerone phosphate + D-Glyceraldehyde 3-phosphate (R01068, EC 4.1.2.13). Catalysed by fructose-bisphosphate aldolase, class II: fda (NCTC10288_00267).

[Further reactions]
- Glycine => L-Serine. 5,10-Methylenetetrahydrofolate + Glycine + H2O <=> Tetrahydrofolate + L-Serine (R00945, EC 2.1.2.1). Catalysed by glycine hydroxymethyltransferase: glyA (NCTC10288_01617).
- 2-Phospho-D-glycerate <=> Phosphoenolpyruvate. 2-Phospho-D-glycerate <=> Phosphoenolpyruvate + H2O (R00658, EC 4.2.1.11). Catalysed by enolase 1/2/3: eno (NCTC10288_01634).
- Phosphoenolpyruvate => Oxaloacetate. Orthophosphate + Oxaloacetate <=> H2O + Phosphoenolpyruvate + CO2 (R00345, EC 4.1.1.31). Catalysed by phosphoenolpyruvate carboxylase: ppc (NCTC10288_02023).
- Oxaloacetate => (S)-Malate. (S)-Malate + NAD+ <=> Oxaloacetate + NADH + H+ (R00342, EC 1.1.1.37). Catalysed by malate dehydrogenase: mdh (NCTC10288_00559).
- Acetate <=> Acetyl phosphate. ATP + Acetate <=> ADP + Acetyl phosphate (R00315, EC 2.7.2.1). Catalysed by acetate kinase: ack (NCTC10288_00279).
- Acetyl phosphate <=> Acetyl-CoA. Acetyl-CoA + Orthophosphate <=> CoA + Acetyl phosphate (R00230, EC 2.3.1.8). Catalysed by phosphate acetyltransferase: eutD (NCTC10288_00278).
- (2R)-3-Sulfolactate => 3-Sulfopyruvate. (2R)-3-Sulfolactate + NAD+ <=> 3-Sulfopyruvate + NADH + H+ (R07136, EC 1.1.1.37). Catalysed by malate dehydrogenase: mdh.
- D-Fructose 1,6-bisphosphate => D-Fructose 6-phosphate. D-Fructose 1,6-bisphosphate + H2O <=> D-Fructose 6-phosphate + Orthophosphate (R00762, EC 3.1.3.11). Catalysed by fructose-1,6-bisphosphatase II: glpX (NCTC10288_01607).
- L-Serine => 5,10-Methylenetetrahydromethanopterin. L-Serine + 5,6,7,8-Tetrahydromethanopterin <=> 5,10-Methylenetetrahydromethanopterin + Glycine + H2O (R09099, EC 2.1.2.1). Catalysed by glycine hydroxymethyltransferase: glyA.
- 2-Phospho-D-glycerate <=> 3-Phospho-D-glycerate (R01518, EC 5.4.2.11). Catalysed by 2,3-bisphosphoglycerate-dependent phosphoglycerate mutase: gpmA (NCTC10288_02244).
- Formate => CO2. Formate + NAD+ <=> H+ + CO2 + NADH (R00519, EC 1.17.1.9). Catalysed by formate dehydrogenase major subunit: fdnG2 (NCTC10288_01581), fdnG1 (NCTC10288_01582); formate dehydrogenase iron-sulfur subunit: fdxH (NCTC10288_01580).

[Compounds on the reference map, across all species]
CO2; Pyruvate; Acetyl-CoA; Acetate; Oxaloacetate; Glycine; Glyoxylate; Formate; L-Serine; Formaldehyde; Phosphoenolpyruvate; L-Tyrosine; D-Fructose 6-phosphate; Tetrahydrofolate; Glycerone phosphate; D-Glyceraldehyde 3-phosphate; Methanol; 5,10-Methylenetetrahydrofolate; (S)-Malate; Hydroxypyruvate; Glycerone; 3-Phospho-D-glycerate; D-Ribulose 5-phosphate; Methylamine; Acetyl phosphate; D-Xylulose 5-phosphate; CO; D-Glycerate; 2-Oxoadipate; D-Fructose 1,6-bisphosphate; Tyramine; Dimethylamine; Trimethylamine; Sulfoacetaldehyde; 2-Phospho-D-glycerate; Methanofuran; Coenzyme F420; Formylmethanofuran; O-Phospho-L-serine; S-Formylglutathione; N-Methyl-L-glutamate; Reduced coenzyme F420; Trimethylamine N-oxide; 5,6,7,8-Tetrahydromethanopterin; 5-Formyl-5,6,7,8-tetrahydromethanopterin; Methane; 3-Phosphonooxypyruvate; Coenzyme M; 2-(Methylthio)ethanesulfonate; 5,10-Methenyltetrahydromethanopterin; L-Malyl-CoA; 5,10-Methylenetetrahydromethanopterin; 5-Methyl-5,6,7,8-tetrahydromethanopterin; Coenzyme B; 5-Amino-6-(1-D-ribitylamino)uracil; Coenzyme M 7-mercaptoheptanoylthreonine-phosphate heterodisulfide; 3-Sulfopyruvate; D-arabino-Hex-3-ulose 6-phosphate; (2R)-O-Phospho-3-sulfolactate; (2R)-3-Sulfolactate; S-(Hydroxymethyl)glutathione; (R)-(Homo)2-citrate; 2-Oxopimelate; 2-Oxosuberate; 7-Oxoheptanoic acid; 7-Mercaptoheptanoic acid; 7-Mercaptoheptanoylthreonine; (-)-threo-Iso(homo)2-citrate; (R)-(Homo)3-citrate; (-)-threo-Iso(homo)3-citrate; 5-Methyl-H4SPT; Tetrahydrosarcinapterin; Coenzyme F420-3; Coenzyme F420-1; Coenzyme F420-0; 7,8-Didemethyl-8-hydroxy-5-deazariboflavin; (2S)-Lactyl-2-diphospho-5'-guanosine; (2S)-2-Phospholactate; cis-(Homo)2-aconitate; cis-(Homo)3-aconitate; gamma-Glutamyltyramine; (5-Formylfuran-3-yl)methyl phosphate; [5-(Aminomethyl)furan-3-yl]methyl phosphate; [5-(Aminomethyl)furan-3-yl]methyl diphosphate; (4-{4-[2-(gamma-L-Glutamylamino)ethyl]phenoxymethyl}furan-2-yl)methanamine; 5-Amino-5-(4-hydroxybenzyl)-6-(D-ribitylimino)-5,6-dihydrouracil; Dehydro coenzyme F420-0; Enolpyruvoyl-2-diphospho-5'-guanosine

This pathway is Methane metabolism - Corynebacterium minutissimum.
KEGG pathway cmin00680
Class: Metabolism > Energy metabolism

Methane is metabolized principally by methanotrophs and methanogens in the global carbon cycle. Methanotrophs consume methane as the only source of carbon, while methanogens produce methane as a metabolic byproduct. Methylotrophs, which are microorganisms that can obtain energy for growth by oxidizing one-carbon compounds, such as methanol and methane, are situated between methanotrophs and methanogens. Methanogens can obtain energy for growth by converting a limited number of substrates to methane under anaerobic conditions. Three types of methanogenic pathways are known: CO2 to methane, methanol to methane, and acetate to methane. Methanogens use 2-mercaptoethanesulfonate (CoM; coenzyme M) as the terminal methyl carrier in methanogenesis and have four enzymes for CoM biosynthesis. Coenzyme B-Coenzyme M heterodisulfide reductase (Hdr), requiring for the final reaction steps of methanogenic pathway, is divided into two types: cytoplasmic HdrABC in most methanogens and membrane-bound HdrED in Methanosarcina species. In methanotrophs and methyltrophs methane is oxidized to form formaldehyde, which is at the diverging point for further oxidation to CO2 for energy source and assimilation for biosynthesis. There are three pathways that convert formaldehyde to C2 or C3 compounds: serine pathway, ribulose monophosphate pathway, and xylulose monophosphate pathway. The first two pathways are found in prokaryotes and the third is found in yeast. As a special case of methylotrophs, various amines can be used as carbon sources in trimethylamine metabolism.

[Modules complete in this genome]
- Serine biosynthesis, glycerate-3P => serine (M00020)

[Related pathways]
- Glycolysis / Gluconeogenesis; Pentose phosphate pathway; Glycine, serine and threonine metabolism; Lysine biosynthesis; Glyoxylate and dicarboxylate metabolism; Other carbon fixation pathways; Riboflavin metabolism; Folate biosynthesis; Nitrogen metabolism; Sulfur metabolism
